NAD(+) biosynthesis in Sellimonas intestinalis

Class: Cofactor biosynthesis. Proteins placed by automatic annotation (unreviewed entries).

Sub-pathway: iminoaspartate from L-aspartate (oxidase route)
Step 1 of 1: L-aspartate oxidase (EC 1.4.3.16). Genes: DW016_05785 (A0A3E3K4Z8)
  L-aspartate + O2 = iminosuccinate + H2O2 [RHEA:25876]

Sub-pathway: nicotinate D-ribonucleotide from nicotinate
Step 1 of 1: nicotinate phosphoribosyltransferase (EC 6.3.4.21). Genes: DW016_04530 (A0A3E3K3Y6)
  5-phospho-alpha-D-ribose 1-diphosphate + nicotinate + ATP + H2O = nicotinate beta-D-ribonucleotide + ADP + phosphate + diphosphate [RHEA:36163]

Sub-pathway: quinolinate from iminoaspartate
Step 1 of 1: quinolinate synthase (EC 2.5.1.72). Genes: nadA (DW016_05780, A0A3E3K4L6)
  iminosuccinate + dihydroxyacetone phosphate = quinolinate + phosphate + 2 H2O + H(+) [RHEA:25888]

Sub-pathway: nicotinate D-ribonucleotide from quinolinate
Step 1 of 1: nicotinate-nucleotide diphosphorylase (carboxylating) (EC 2.4.2.19). Genes: nadC (DW016_05790, A0A3E3K4L0)
  nicotinate beta-D-ribonucleotide + CO2 + diphosphate = quinolinate + 5-phospho-alpha-D-ribose 1-diphosphate + 2 H(+) [RHEA:12733]

Sub-pathway: deamido-NAD(+) from nicotinate D-ribonucleotide
Step 1 of 1: nicotinate-nucleotide adenylyltransferase (EC 2.7.7.18). Genes: nadD (DW016_01835, A0A3E3K5P9)
  nicotinate beta-D-ribonucleotide + ATP + H(+) = deamido-NAD(+) + diphosphate [RHEA:22860]

Sub-pathway: NAD(+) from deamido-NAD(+) (L-Gln route)
Step 1 of 1: NAD(+) synthase (glutamine-hydrolyzing) (EC 6.3.5.1). Genes: nadE (DW016_10685, A0A3E3K1B5)
  deamido-NAD(+) + L-glutamine + ATP + H2O = L-glutamate + AMP + diphosphate + NAD(+) + H(+) [RHEA:24384]
